Organism: Shewanella algae. Proteins placed by automatic annotation (unreviewed entries).

Sub-pathway: dTMP from thymine
Step 1 of 2: thymidine phosphorylase (EC 2.4.2.4); pyrimidine-nucleoside phosphorylase (EC 2.4.2.2). Genes: deoA (NCTC10738_00327, A0A379YP06)
  thymidine + phosphate = 2-deoxy-alpha-D-ribose 1-phosphate + thymine [RHEA:16037]

Pathway: dTMP biosynthesis via salvage pathway (pyrimidine metabolism) in Shewanella algae.
